EMBL GEMs Orientia tsutsugamushi str Boryong: Inorganic Ion Transport and Metabolism
Organism: Orientia tsutsugamushi str Boryong
25 reactions and 8 genes.
The model file names no subsystems; reactions are grouped by the subsystem or pathway that their identifiers have in BiGG, VMH, KEGG or MetaCyc, so a group may be only a fragment of its pathway.

1. Fe-enterobactin transport via ABC system (periplasm) (FEENTERabcpp), EC 3.6.3.34
   ATP [cytosol] + H2O [cytosol] + Fe-enterobactin [periplasm] -> ADP [cytosol] + Fe-enterobactin [cytosol] + H+ [cytosol] + Phosphate [cytosol]

2. Fe-enterobactin reduction (Fe(III)-unloading) (FEENTERR1)
   Flavin adenine dinucleotide reduced + 2 Fe-enterobactin -> 2 Enterochelin + Flavin adenine dinucleotide oxidized + 2 Fe2+ + 2 H+  (cytosol)

3. Iron (Fe+2) transport out via proton antiport (periplasm) (FE2t3pp)
   Fe2+ [cytosol] + H+ [periplasm] -> H+ [cytosol] + Fe2+ [periplasm]
   Genes: WP_011945020.1

4. Iron (II) transport via ABC system (periplasm) (FE2abcpp)
   ATP [cytosol] + H2O [cytosol] + Fe2+ [periplasm] -> ADP [cytosol] + Fe2+ [cytosol] + H+ [cytosol] + Phosphate [cytosol]
   Genes: WP_011945057.1

5. Enterochelin transport (secretion periplasm) (FEENTERtex)
   Enterochelin [periplasm] + H+ [periplasm] -> H+ [cytosol] + Enterochelin [extracellular space]

6. Potassium transport out via proton antiport (periplasm) (Kt3pp)
   Potassium [cytosol] + H+ [periplasm] -> H+ [cytosol] + Potassium [periplasm]
   Genes: WP_011944932.1 or WP_011945089.1

7. Magnesium (Mg+2) transport in/out via proton antiport (periplasm) (MG2t3_2pp)
   2 H+ [cytosol] + Magnesium [periplasm] <-> Magnesium [cytosol] + 2 H+ [periplasm]

8. Magnesium (Mg+2) ABC transporter (ubtake, periplasm) (MG2uabcpp), EC 3.6.3.2
   ATP [cytosol] + H2O [cytosol] + Magnesium [periplasm] -> ADP [cytosol] + H+ [cytosol] + Magnesium [cytosol] + Phosphate [cytosol]
   Genes: WP_011944502.1

9. Sodium transport out via proton antiport (cytoplasm to periplasm) (NAt3pp)
   Sodium [cytosol] + H+ [periplasm] -> H+ [cytosol] + Sodium [periplasm]
   Genes: WP_011945089.1

10. Ammonia reversible transport (periplasm) (NH4tpp)
   Ammonium [periplasm] <-> Ammonium [cytosol]
   Genes: none (spontaneous)

11. Nitrite transport in via proton symport, reversible (periplasm) (NO2t2rpp)
   H+ [periplasm] + Nitrite [periplasm] <-> H+ [cytosol] + Nitrite [cytosol]

12. Phosphate reversible transport via symport (periplasm) (PIt2rpp)
   H+ [periplasm] + Phosphate [periplasm] <-> H+ [cytosol] + Phosphate [cytosol]

13. Salmochelin S4 Fe III transport via ABC system periplasm (SALCHS4FEabcpp)
   ATP [cytosol] + H2O [cytosol] + Salmochelin-S4-Fe-III [periplasm] -> ADP [cytosol] + H+ [cytosol] + Phosphate [cytosol] + Salmochelin-S4-Fe-III [cytosol]

14. Salmochelin S4 Fe III reduction Fe III unloading (SALCHS4FER1)
   Flavin adenine dinucleotide reduced + 2 Salmochelin-S4-Fe-III -> Flavin adenine dinucleotide oxidized + 2 Fe2+ + 2 H+ + 2 Salmochelin-S4  (cytosol)

15. Salmochelin S4 transport secretion periplasm (SALCHS4tex)
   H+ [periplasm] + Salmochelin-S4 [periplasm] -> H+ [cytosol] + Salmochelin-S4 [extracellular space]

16. Cadmium (Cd+2) transport out via proton antiport (periplasm) (CD2t3pp)
   Cadmium [cytosol] + H+ [periplasm] -> H+ [cytosol] + Cadmium [periplasm]
   Genes: WP_011945020.1

17. Cadmium (+2) transport in via permease (no H+) (CD2tpp)
   Cadmium [periplasm] -> Cadmium [cytosol]

18. Cobalt (Co+2) transport out via proton antiport (periplasm) (COBALT2t3pp)
   Co2+ [cytosol] + H+ [periplasm] -> H+ [cytosol] + Co2+ [periplasm]
   Genes: WP_011945020.1

19. Cobalt transport in via permease (no H+) (COBALT2tpp)
   Co2+ [periplasm] -> Co2+ [cytosol]

20. Manganese (Mn+2) transport out via proton antiport (periplasm) (MN2t3pp)
   Mn2+ [cytosol] + H+ [periplasm] -> H+ [cytosol] + Mn2+ [periplasm]
   Genes: WP_011945020.1

21. Manganese transport in via permease (no H+) (MN2tpp)
   Mn2+ [periplasm] -> Mn2+ [cytosol]

22. Nickle (Ni+2) transport out via proton antiport (periplasm) (NI2t3pp)
   Nickel [cytosol] + H+ [periplasm] -> H+ [cytosol] + Nickel [periplasm]
   Genes: WP_011945020.1

23. Nickel (+2) transport in via permease (no H+) (NI2tpp)
   Nickel [periplasm] -> Nickel [cytosol]

24. Zinc (Zn+2) transport out via proton antiport (periplasm) (ZN2t3pp)
   Zinc [cytosol] + H+ [periplasm] -> H+ [cytosol] + Zinc [periplasm]
   Genes: WP_011945020.1

25. Zinc (Zn+2) transport via ABC system (periplasm) (ZNabcpp), EC 3.6.3.5
   ATP [cytosol] + H2O [cytosol] + Zinc [periplasm] -> ADP [cytosol] + H+ [cytosol] + Phosphate [cytosol] + Zinc [cytosol]
   Genes: WP_011944483.1 and WP_011945093.1 and WP_011945094.1